Photosynthesis > calvin cycle > sedoheptulose-1,7-bisphosphatase
Cucumis sativus L., MapMan bin assignment (PLAZA 5.0)

Identifier: 1.2.8
Parent bin: Photosynthesis > calvin cycle

Genes assigned to this bin (1):
- CsaV3_5G008880
